L-leucine biosynthesis in Streptococcus urinalis 2285-97

Class: Amino-acid biosynthesis. Proteins placed by automatic annotation (unreviewed entries).

Sub-pathway: L-leucine from 3-methyl-2-oxobutanoate
Step 4 of 4: branched-chain-amino-acid transaminase (EC 2.6.1.42). Genes: ilvE (STRUR_1317, G5KGJ4)
  L-valine + 2-oxoglutarate = 3-methyl-2-oxobutanoate + L-glutamate [RHEA:24813]
  L-leucine + 2-oxoglutarate = 4-methyl-2-oxopentanoate + L-glutamate [RHEA:18321]
  L-isoleucine + 2-oxoglutarate = (S)-3-methyl-2-oxopentanoate + L-glutamate [RHEA:24801]
